CTP biosynthesis via salvage pathway in Kockovaella imperatae

Class: Pyrimidine metabolism. Proteins placed by automatic annotation (unreviewed entries).

Sub-pathway: CTP from cytidine
Step 1 of 3: uridine/cytidine kinase (EC 2.7.1.48). Genes: BD324DRAFT_649643 (A0A1Y1ULA1)
  cytidine + ATP = CMP + ADP + H(+) [RHEA:24674]
  uridine + ATP = UMP + ADP + H(+) [RHEA:16825]
